# Longevity regulating pathway - multiple species - Lepisosteus oculatus (spotted gar)
KEGG pathway loc04213
Organism: Lepisosteus oculatus (spotted gar) (Eukaryotes > Animals > Fishes > other Actinopterygii)
Projected from a reference pathway through KEGG orthologs, so not all of it need apply to this organism.
Class: Organismal Systems > Aging

[Interactions and regulation (reference wiring, genes placed by orthology)]
- 102694874 [INS]/102695073 [INS] activates insrb.
- insrb activates irs1 group (irs1, irs2b, irs4b, 102684310 [IRS1]).
- irs1 group activates pik3ca group (pik3ca, pik3cb, pik3cd, pik3r2, pik3r3b, pik3r1, 102691786 [PIK3CA_B_D]).
- pik3ca group activates Phosphatidylinositol-3,4,5-trisphosphate.
- Phosphatidylinositol-3,4,5-trisphosphate activates akt2/akt3/akt1.
- akt2/akt3/akt1 activates adcy1 group (adcy1, adcy2, adcy3a, adcy5, adcy6a, adcy7, adcy8, adcy9a, 102694194 [ADCY8]).
- akt2/akt3/akt1 inhibits foxo1/foxo3b by phosphorylation.
- akt2/akt3/akt1 activates mtor/rptor/akt1s1 by phosphorylation.
- akt2/akt3/akt1 indirectly activates prkaa2 group (prkaa2, prkaa1, prkab1a, prkag3, prkag1, prkag2a, 102687363 [PRKAB]).
- adcy1 group activates 3',5'-Cyclic AMP.
- 3',5'-Cyclic AMP activates prkaca/prkacba.
- prkaca/prkacba inhibits foxo1/foxo3b by phosphorylation.
- foxo1/foxo3b induces expression of sod2, cat and atg5.
- prkaa2 group inhibits mtor/rptor/akt1s1.
- mtor/rptor/akt1s1 activates rps6kb1/102691816 [RPS6KB] by phosphorylation.
- igf1 activates igf1ra.
- igf1ra activates hras/kras/nras.
- hras/kras/nras activates pik3ca group.
- igf1/102694874 [INS]/102695073 [INS] activates igf1ra.
- igf1ra activates irs1/102684310 [IRS1] and pik3ca group.
- irs1/102684310 [IRS1] activates pik3ca group.
- akt2/akt3/akt1 inhibits foxo3b by phosphorylation.
- akt2/akt3/akt1 activates mtor/rptor by phosphorylation.
- foxo3b induces expression of sod2/sod1 and hspa8 group (hspa8, hsc70, cryabb, 102687718 [HSPA1_6_8], 102695690 [HSPA1_6_8]).
- mtor/rptor activates rps6kb1/102691816 [RPS6KB] by phosphorylation.
- mtor/rptor inhibits eif4ebp2.
- eif4ebp2 induces expression of sod2/sod1 and hspa8 group.
- sirt1 activates foxo1/foxo3b.
- prkaa2 group inhibits mtor/rptor.
- hdac1/hdac2 indirectly inhibits sirt1.
- insrb activates irs1/102684310 [IRS1] and pik3cb group (pik3ca, pik3cb, pik3cd, 102691786 [PIK3CA_B_D]).
- irs1/102684310 [IRS1] activates pik3cb group.
- pik3cb group activates Phosphatidylinositol-3,4,5-trisphosphate.
- rps6kb1/102691816 [RPS6KB] inhibits foxa2.
- foxa2 induces expression of sod2 and cat.
- foxo3b induces expression of sod2 and cat.
- sirt1 activates foxo3b.

[Genes]
- pik3ca (102685070): phosphatidylinositol 4,5-bisphosphate 3-kinase catalytic subunit alpha isoform [K00922; EC 2.7.1.153]
- pik3cb (102688673): phosphatidylinositol 4,5-bisphosphate 3-kinase catalytic subunit beta isoform isoform X1 [K00922; EC 2.7.1.153]
- 102691786: phosphatidylinositol 4,5-bisphosphate 3-kinase catalytic subunit alpha isoform-like [K00922; EC 2.7.1.153]
- pik3cd (102695429): phosphatidylinositol 4,5-bisphosphate 3-kinase catalytic subunit delta isoform [K00922; EC 2.7.1.153]
- pik3r2 (102687995): phosphatidylinositol 3-kinase regulatory subunit beta isoform X2 [K02649]
- pik3r3b (102693436): phosphatidylinositol 3-kinase regulatory subunit gamma isoform X3 [K02649]
- pik3r1 (102696821): phosphatidylinositol 3-kinase regulatory subunit alpha isoform X3 [K02649]
- hras (102697398): GTPase HRas [K02833]
- hspa8 (102687525): heat shock cognate 70 kDa protein [K03283]
- 102687718: heat shock 70 kDa protein-like [K03283]
- hsc70 (102692983): heat shock cognate 71 kDa protein-like [K03283]
- 102695690: heat shock 70 kDa protein isoform X2 [K03283]
- clpb (102698067): ATP-dependent Clp protease ATP-binding subunit ClpB [K03695]
- cat (102698178): catalase [K03781; EC 1.11.1.6]
- prkaca (102686951): cAMP-dependent protein kinase catalytic subunit alpha isoform X1 [K04345; EC 2.7.11.11]
- prkacba (102688918): cAMP-dependent protein kinase catalytic subunit beta isoform X1 [K04345; EC 2.7.11.11]
- akt2 (102684446): RAC-beta serine/threonine-protein kinase [K04456; EC 2.7.11.1]
- akt3 (102690433): RAC-gamma serine/threonine-protein kinase isoform X1 [K04456; EC 2.7.11.1]
- akt1 (102691207): RAC-alpha serine/threonine-protein kinase [K04456; EC 2.7.11.1]
- 102694874: insulin-like [K04526]
- 102695073: insulin-like isoform X2 [K04526]
- insrb (102696537): insulin receptor isoform X1 [K04527; EC 2.7.10.1]
- sod2 (102689096): superoxide dismutase [Mn], mitochondrial [K04564; EC 1.15.1.1]
- sod1 (102687072): superoxide dismutase [Cu-Zn] [K04565; EC 1.15.1.1]
- 102691816: ribosomal protein S6 kinase beta-2-like [K04688; EC 2.7.11.1]
- rps6kb1 (102695696): ribosomal protein S6 kinase beta-1 [K04688; EC 2.7.11.1]
- igf1ra (102690467): insulin-like growth factor 1 receptor [K05087; EC 2.7.10.1]
- igf1 (102694945): insulin-like growth factor I isoform X3 [K05459]
- hdac1 (102683379): histone deacetylase 1 isoform X1 [K06067; EC 3.5.1.98]
- hdac2 (102695762): histone deacetylase 2 [K06067; EC 3.5.1.98]
- irs2b (102682802): insulin receptor substrate 2 [K07187]
- irs4b (102693755): insulin receptor substrate 4 isoform X3 [K07187]
- prkaa2 (102693561): 5'-AMP-activated protein kinase catalytic subunit alpha-2 isoform X2 [K07198; EC 2.7.11.31]
- prkaa1 (102698529): 5'-AMP-activated protein kinase catalytic subunit alpha-1 [K07198; EC 2.7.11.31]
- 102687363: 5'-AMP-activated protein kinase subunit beta-2-like isoform X1 [K07199]
- prkab1a (102688739): 5'-AMP-activated protein kinase subunit beta-1 [K07199]
- prkag3 (102683132): 5'-AMP-activated protein kinase subunit gamma-3 isoform X2 [K07200]
- prkag1 (102683649): 5'-AMP-activated protein kinase subunit gamma-1 [K07200]
- prkag2a (102684542): 5'-AMP-activated protein kinase subunit gamma-2 isoform X1 [K07200]
- foxo1 (102685236): forkhead box protein O1 [K07201]
- mtor (102692856): serine/threonine-protein kinase mTOR isoform X2 [K07203; EC 2.7.11.1]
- rptor (102682722): regulatory-associated protein of mTOR [K07204]
- kras (102696189): GTPase KRas isoform X3 [K07827]
- nras (102691327): GTPase NRas [K07828]
- foxa2 (102689772): forkhead box protein A2, hepatocyte nuclear factor 3-beta [K08035]
- adcy1 (102692556): adenylate cyclase type 1 [K08041; EC 4.6.1.1]
- adcy2 (102696921): adenylate cyclase type 2 isoform X1 [K08042; EC 4.6.1.1]
- adcy3a (102683703): adenylate cyclase type 3 isoform X1 [K08043; EC 4.6.1.1]
- adcy5 (102689480): adenylate cyclase type 5 isoform X1 [K08045; EC 4.6.1.1]
- adcy6a (102693411): adenylate cyclase type 6 isoform X1 [K08046; EC 4.6.1.1]
- adcy7 (102689559): adenylate cyclase type 7 isoform X1 [K08047; EC 4.6.1.1]
- adcy8 (102685748): adenylate cyclase type 8 isoform X1 [K08048; EC 4.6.1.1]
- 102694194: adenylate cyclase type 8-like isoform X1 [K08048; EC 4.6.1.1]
- adcy9a (102695743): adenylate cyclase type 9 [K08049; EC 4.6.1.1]
- atg5 (102686863): autophagy protein 5 [K08339]
- foxo3b (102689034): forkhead box protein O3 [K09408]
- cryabb (102689150): crystallin, alpha B [K09542]
- sirt1 (102695850): NAD-dependent protein deacetylase sirtuin-1 [K11411; EC 2.3.1.286]
- 102684310: insulin receptor substrate 2-A-like [K16172]
- irs1 (102696987): insulin receptor substrate 1 [K16172]
- akt1s1 (102683567): proline-rich AKT1 substrate 1 [K16184]
- eif4ebp2 (102697088): eukaryotic translation initiation factor 4E binding protein 2 [K18644]
